Fatty acid synthesis in Prevotella pleuritidis F0068
Subsystem of AGORA2 Prevotella pleuritidis F0068, a genome-scale metabolic model of Prevotella pleuritidis F0068, version 2.01. It holds 92 reactions and 11 genes.
Reactions are grouped by the subsystem they have in other AGORA2 strains.

reaction | equation | compartment | EC | gene rule | PMID
EAR100x: enoyl-[acyl-carrier-protein] reductase (NADH) (n-C10:0) | H+ + NADH + trans-Dec-2-enoyl-[acyl-carrier protein] → Decanoyl-ACP (n-C10:0ACP) + NAD+ | cytoplasm | 1.3.1.9 | HMPREF1218_RS05700 | -
3OAS120: 3-oxoacyl-[acyl-carrier-protein] synthase (n-C12:0) | Decanoyl-ACP (n-C10:0ACP) + H+ + Malonyl-[acyl-carrier protein] → 3-Oxododecanoyl-[acyl-carrier protein] + acyl carrier protein + CO2 | cytoplasm | 2.3.1.41 | ((HMPREF1218_RS06010 or HMPREF1218_RS10615 or HMPREF1218_RS06020) and HMPREF1218_RS05260) or HMPREF1218_RS05975 | -
3OAR120: 3-oxoacyl-[acyl-carrier-protein] reductase (n-C12:0) | 3-Oxododecanoyl-[acyl-carrier protein] + H+ + NADPH ⇌ (R)-3-Hydroxydodecanoyl-[acyl-carrier protein] + NADP+ | cytoplasm | 1.1.1.100 | HMPREF1218_RS02660 or HMPREF1218_RS05970 | -
FAS140ACPrev: Fatty-acyl-ACP synthase (n-C14:0ACP), reversed | acyl carrier protein + CO2 + H2O + Myristoyl-ACP (n-C14:0ACP) + 2 NADP+ → Dodecanoyl-ACP (n-C12:0ACP) + 3 H+ + Malonyl-[acyl-carrier protein] + 2 NADPH | cytoplasm | - | - | -
3OAS140: 3-oxoacyl-[acyl-carrier-protein] synthase (n-C14:0) | Dodecanoyl-ACP (n-C12:0ACP) + H+ + Malonyl-[acyl-carrier protein] → 3-Oxotetradecanoyl-[acyl-carrier protein] + acyl carrier protein + CO2 | cytoplasm | 2.3.1.41 | (HMPREF1218_RS05260 and (HMPREF1218_RS10615 or HMPREF1218_RS06010 or HMPREF1218_RS06020)) or HMPREF1218_RS05975 | -
3OAR140: 3-oxoacyl-[acyl-carrier-protein] reductase (n-C14:0) | 3-Oxotetradecanoyl-[acyl-carrier protein] + H+ + NADPH ⇌ (R)-3-Hydroxytetradecanoyl-[acyl-carrier protein] + NADP+ | cytoplasm | 1.1.1.100 | HMPREF1218_RS02660 or HMPREF1218_RS05970 | -
3OAS100: 3-oxoacyl-[acyl-carrier-protein] synthase (n-C10:0) | H+ + Malonyl-[acyl-carrier protein] + Octanoyl-ACP (n-C8:0ACP) → 3-Oxodecanoyl-[acyl-carrier protein] + acyl carrier protein + CO2 | cytoplasm | 2.3.1.41 | (HMPREF1218_RS05260 and (HMPREF1218_RS06010 or HMPREF1218_RS10615 or HMPREF1218_RS06020)) or HMPREF1218_RS05975 | -
3OAR100: 3-oxoacyl-[acyl-carrier-protein] reductase (n-C10:0) | 3-Oxodecanoyl-[acyl-carrier protein] + H+ + NADPH ⇌ (R)-3-Hydroxydecanoyl-[acyl-carrier protein] + NADP+ | cytoplasm | 1.1.1.100 | HMPREF1218_RS02660 or HMPREF1218_RS05970 | -
3OAS10M11: 10-methyl-undecanoyl-ACPmalonyl-[acyl-carrier-protein] C-acyltransferase (decarboxylating) | 10-methyl-undecanoyl-ACP + H+ + Malonyl-[acyl-carrier protein] → 12-methyl-3-oxo-tridecanoyl-ACP + acyl carrier protein + CO2 | cytoplasm | 2.3.1.41 | (HMPREF1218_RS06010 or HMPREF1218_RS10615 or HMPREF1218_RS06020) and HMPREF1218_RS05260 | -
3OAR12M13: 12-methyl-3-oxo-tridecanoyl-ACPNADP+ oxidoreductase | 12-methyl-3-oxo-tridecanoyl-ACP + H+ + NADPH ⇌ 12-methyl-3-hydroxy-tridecanoyl-ACP + NADP+ | cytoplasm | 1.1.1.100 | HMPREF1218_RS02660 or HMPREF1218_RS05970 | -
3OAS10M12: 10-methyl-dodecanoyl-ACPmalonyl-[acyl-carrier-protein] C-acyltransferase (decarboxylating) | 10-methyl-dodecanoyl-ACP + H+ + Malonyl-[acyl-carrier protein] → 12-methyl-3-oxo-tetra-decanoyl-ACP + acyl carrier protein + CO2 | cytoplasm | 2.3.1.41 | HMPREF1218_RS05260 and (HMPREF1218_RS10615 or HMPREF1218_RS06010 or HMPREF1218_RS06020) | -
3OAR12M14: 12-methyl-3-oxo-tetra-decanoyl-ACPNADP+ oxidoreductase | 12-methyl-3-oxo-tetra-decanoyl-ACP + H+ + NADPH ⇌ 12-methyl-3-hydroxy-tetra-decanoyl-ACP + NADP+ | cytoplasm | 1.1.1.100 | HMPREF1218_RS02660 or HMPREF1218_RS05970 | -
3OAS11M12: 11-methyl-dodecanoyl-ACPmalonyl-[acyl-carrier-protein] C-acyltransferase (decarboxylating) | 11-methyl-dodecanoyl-ACP + H+ + Malonyl-[acyl-carrier protein] → 13-methyl-3-oxo-tetra-decanoyl-ACP + acyl carrier protein + CO2 | cytoplasm | 2.3.1.41 | (HMPREF1218_RS10615 or HMPREF1218_RS06010 or HMPREF1218_RS06020) and HMPREF1218_RS05260 | -
3OAR13M14: 13-methyl-3-oxo-tetra-decanoyl-ACPNADP+ oxidoreductase | 13-methyl-3-oxo-tetra-decanoyl-ACP + H+ + NADPH ⇌ 13-methyl-3-hydroxy-tetra-decanoyl-ACP + NADP+ | cytoplasm | 1.1.1.100 | HMPREF1218_RS05970 or HMPREF1218_RS02660 | -
3OAS12M13: 12-methyl-tridecanoyl-ACPmalonyl-[acyl-carrier-protein] C-acyltransferase (decarboxylating) | 12-methyl-tridecanoyl-ACP + H+ + Malonyl-[acyl-carrier protein] → 14-methyl-3-oxo-pentadecanoyl-ACP + acyl carrier protein + CO2 | cytoplasm | 2.3.1.41 | HMPREF1218_RS05260 and (HMPREF1218_RS06010 or HMPREF1218_RS10615 or HMPREF1218_RS06020) | -
3OAR14M15: 14-methyl-3-oxo-pentadecanoyl-ACPNADP+ oxidoreductase | 14-methyl-3-oxo-pentadecanoyl-ACP + H+ + NADPH ⇌ 14-methyl-3-hydroxy-pentadecanoyl-ACP + NADP+ | cytoplasm | 1.1.1.100 | HMPREF1218_RS05970 or HMPREF1218_RS02660 | -
3OAS12M14: 12-methyl-tetra-decanoyl-ACPmalonyl-[acyl-carrier-protein] C-acyltransferase (decarboxylating) | 12-methyl-tetra-decanoyl-ACP + H+ + Malonyl-[acyl-carrier protein] → 14-methyl-3-oxo-hexa-decanoyl-ACP + acyl carrier protein + CO2 | cytoplasm | 2.3.1.41 | HMPREF1218_RS05260 and (HMPREF1218_RS10615 or HMPREF1218_RS06010 or HMPREF1218_RS06020) | -
3OAR14M16: 14-methyl-3-oxo-hexa-decanoyl-ACPNADP+ oxidoreductase | 14-methyl-3-oxo-hexa-decanoyl-ACP + H+ + NADPH ⇌ 14-methyl-3-hydroxy-hexa-decanoyl-ACP + NADP+ | cytoplasm | 1.1.1.100 | HMPREF1218_RS02660 or HMPREF1218_RS05970 | -
3OAS13M14: 13-methyl-tetra-decanoyl-ACPmalonyl-[acyl-carrier-protein] C-acyltransferase (decarboxylating) | 13-methyl-tetra-decanoyl-ACP + H+ + Malonyl-[acyl-carrier protein] → 15-methyl-3-oxo-hexa-decanoyl-ACP + acyl carrier protein + CO2 | cytoplasm | 2.3.1.41 | HMPREF1218_RS05260 and (HMPREF1218_RS06020 or HMPREF1218_RS10615 or HMPREF1218_RS06010) | -
3OAR15M16: 15-methyl-3-oxo-hexa-decanoyl-ACPNADP+ oxidoreductase | 15-methyl-3-oxo-hexa-decanoyl-ACP + H+ + NADPH ⇌ 15-methyl-3-hydroxy-hexa-decanoyl-ACP + NADP+ | cytoplasm | 1.1.1.100 | HMPREF1218_RS02660 or HMPREF1218_RS05970 | -
3OAS160: 3-oxoacyl-[acyl-carrier-protein] synthase (n-C16:0) | H+ + Malonyl-[acyl-carrier protein] + Myristoyl-ACP (n-C14:0ACP) → 3-Oxohexadecanoyl-[acyl-carrier protein] + acyl carrier protein + CO2 | cytoplasm | 2.3.1.41 | (HMPREF1218_RS05260 and (HMPREF1218_RS06020 or HMPREF1218_RS10615 or HMPREF1218_RS06010)) or HMPREF1218_RS05975 | -
3OAR160: 3-oxoacyl-[acyl-carrier-protein] reductase (n-C16:0) | 3-Oxohexadecanoyl-[acyl-carrier protein] + H+ + NADPH ⇌ R-3-hydroxypalmitoyl-[acyl-carrier protein] + NADP+ | cytoplasm | 1.1.1.100 | HMPREF1218_RS02660 or HMPREF1218_RS05970 | -
3OAS180: 3-oxoacyl-[acyl-carrier-protein] synthase (n-C18:0) | H+ + Malonyl-[acyl-carrier protein] + Palmitoyl-ACP (n-C16:0ACP) → 3-Oxooctadecanoyl-[acyl-carrier protein] + acyl carrier protein + CO2 | cytoplasm | 2.3.1.41 | HMPREF1218_RS05260 and (HMPREF1218_RS10615 or HMPREF1218_RS06010 or HMPREF1218_RS06020) | -
3OAR180: 3-oxoacyl-[acyl-carrier-protein] reductase (n-C18:0) | 3-Oxooctadecanoyl-[acyl-carrier protein] + H+ + NADPH ⇌ (R)-3-Hydroxyoctadecanoyl-[acyl-carrier protein] + NADP+ | cytoplasm | 1.1.1.100 | HMPREF1218_RS02660 or HMPREF1218_RS05970 | -
3OAS2M3: 2-methylpropionyl-ACPmalonyl-[acyl-carrier-protein] C-acyltransferase (decarboxylating) | 2-methylpropionyl-ACP,isobutyryl-ACP + H+ + Malonyl-[acyl-carrier protein] → 4-methyl-3-oxo-pentanoyl-ACP + acyl carrier protein + CO2 | cytoplasm | 2.3.1.41 | HMPREF1218_RS05260 and (HMPREF1218_RS06010 or HMPREF1218_RS10615 or HMPREF1218_RS06020) | -
3OAR4M5: 4-methyl-3-oxo-pentanoyl-ACPNADP+ oxidoreductase | 4-methyl-3-oxo-pentanoyl-ACP + H+ + NADPH ⇌ 4-methyl-3-hydroxy-pentanoyl-ACP + NADP+ | cytoplasm | 1.1.1.100 | HMPREF1218_RS05970 or HMPREF1218_RS02660 | -
3OAS3M4: 3-methylbutanoyl-ACPmalonyl-[acyl-carrier-protein] C-acyltransferase (decarboxylating) | 3-methylbutanoyl-ACP,isovaleryl-ACP + H+ + Malonyl-[acyl-carrier protein] → 5-methyl-3-oxo-hexanoyl-ACP + acyl carrier protein + CO2 | cytoplasm | 2.3.1.41 | HMPREF1218_RS05260 and (HMPREF1218_RS10615 or HMPREF1218_RS06010 or HMPREF1218_RS06020) | -
3OAR5M6: 5-methyl-3-oxo-hexanoyl-ACPNADP+ oxidoreductase | 5-methyl-3-oxo-hexanoyl-ACP + H+ + NADPH ⇌ 5-methyl-3-hydroxy-hexanoyl-ACP + NADP+ | cytoplasm | 1.1.1.100 | HMPREF1218_RS05970 or HMPREF1218_RS02660 | -
3OAS4M3O6: 4-methyl-3-oxo-hexanoyl-ACPmalonyl-[acyl-carrier-protein] C-acyltransferase (decarboxylating) | 2-methylbutanoyl-ACP,2-methylbutyryl-ACP + H+ + Malonyl-[acyl-carrier protein] → 4-methyl-3-oxo-hexanoyl-ACP + acyl carrier protein + CO2 | cytoplasm | 2.3.1.41 | (HMPREF1218_RS06020 or HMPREF1218_RS06010 or HMPREF1218_RS10615) and HMPREF1218_RS05260 | -
3OAR4M6: 4-methyl-3-oxo-hexanoyl-ACPNADP+ oxidoreductase | 4-methyl-3-oxo-hexanoyl-ACP + H+ + NADPH ⇌ 4-methyl-3-hydroxy-hexanoyl-ACP + NADP+ | cytoplasm | 1.1.1.100 | HMPREF1218_RS05970 or HMPREF1218_RS02660 | -
3OAS4M5: 4-methyl-pentanoyl-ACPmalonyl-[acyl-carrier-protein] C-acyltransferase (decarboxylating) | 4-methyl-pentanoyl-ACP + H+ + Malonyl-[acyl-carrier protein] → 6-methyl-3-oxo-heptanoyl-ACP + acyl carrier protein + CO2 | cytoplasm | 2.3.1.41 | HMPREF1218_RS05260 and (HMPREF1218_RS10615 or HMPREF1218_RS06010 or HMPREF1218_RS06020) | -
3OAR6M7: 6-methyl-3-oxo-heptanoyl-ACPNADP+ oxidoreductase | 6-methyl-3-oxo-heptanoyl-ACP + H+ + NADPH ⇌ 6-methyl-3-hydroxy-heptanoyl-ACP + NADP+ | cytoplasm | 1.1.1.100 | HMPREF1218_RS02660 or HMPREF1218_RS05970 | -
3OAS4M6: 4-methyl-hexanoyl-ACPmalonyl-[acyl-carrier-protein] C-acyltransferase (decarboxylating) | 4-methyl-hexanoyl-ACP + H+ + Malonyl-[acyl-carrier protein] → 6-methyl-3-oxo-octanoyl-ACP + acyl carrier protein + CO2 | cytoplasm | 2.3.1.41 | HMPREF1218_RS05260 and (HMPREF1218_RS06010 or HMPREF1218_RS10615 or HMPREF1218_RS06020) | -
3OAR6M8: 6-methyl-3-oxo-octanoyl-ACPNADP+ oxidoreductase | 6-methyl-3-oxo-octanoyl-ACP + H+ + NADPH ⇌ 6-methyl-3-hydroxy-octanoyl-ACP + NADP+ | cytoplasm | 1.1.1.100 | HMPREF1218_RS02660 or HMPREF1218_RS05970 | -
3OAS5M6: 5-methyl-hexanoyl-ACPmalonyl-[acyl-carrier-protein] C-acyltransferase (decarboxylating) | 5-methyl-hexanoyl-ACP + H+ + Malonyl-[acyl-carrier protein] → 7-methyl-3-oxo-octanoyl-ACP + acyl carrier protein + CO2 | cytoplasm | 2.3.1.41 | (HMPREF1218_RS06010 or HMPREF1218_RS10615 or HMPREF1218_RS06020) and HMPREF1218_RS05260 | -
3OAR7M8: 7-methyl-3-oxo-octanoyl-ACPNADP+ oxidoreductase | 7-methyl-3-oxo-octanoyl-ACP + H+ + NADPH ⇌ 7-methyl-3-hydroxy-octanoyl-ACP + NADP+ | cytoplasm | 1.1.1.100 | HMPREF1218_RS05970 or HMPREF1218_RS02660 | -
3OAS60: 3-oxoacyl-[acyl-carrier-protein] synthase (n-C6:0) | Butyryl-ACP (n-C4:0ACP) + H+ + Malonyl-[acyl-carrier protein] → 3-Oxohexanoyl-[acyl-carrier protein] + acyl carrier protein + CO2 | cytoplasm | 2.3.1.41 | (HMPREF1218_RS05260 and (HMPREF1218_RS06020 or HMPREF1218_RS06010 or HMPREF1218_RS10615)) or HMPREF1218_RS05975 | -
3OAR60: 3-oxoacyl-[acyl-carrier-protein] reductase (n-C6:0) | 3-Oxohexanoyl-[acyl-carrier protein] + H+ + NADPH ⇌ (R)-3-Hydroxyhexanoyl-[acyl-carrier protein] + NADP+ | cytoplasm | 1.1.1.100 | HMPREF1218_RS05970 or HMPREF1218_RS02660 | -
3OAS6M7: 6-methyl-heptanoyl-ACPmalonyl-[acyl-carrier-protein] C-acyltransferase (decarboxylating) | 6-methyl-heptanoyl-ACP + H+ + Malonyl-[acyl-carrier protein] → 8-methyl-3-oxo-nonanoyl-ACP + acyl carrier protein + CO2 | cytoplasm | 2.3.1.41 | (HMPREF1218_RS06020 or HMPREF1218_RS10615 or HMPREF1218_RS06010) and HMPREF1218_RS05260 | -
3OAR8M9: 8-methyl-3-oxo-nonanoyl-ACPNADP+ oxidoreductase | 8-methyl-3-oxo-nonanoyl-ACP + H+ + NADPH ⇌ 8-methyl-3-hydroxy-nonanoyl-ACP + NADP+ | cytoplasm | 1.1.1.100 | HMPREF1218_RS05970 or HMPREF1218_RS02660 | -
3OAS6M8: 6-methyl-octanoyl-ACPmalonyl-[acyl-carrier-protein] C-acyltransferase (decarboxylating) | 6-methyl-octanoyl-ACP + H+ + Malonyl-[acyl-carrier protein] → 8-methyl-3-oxo-decanoyl-ACP + acyl carrier protein + CO2 | cytoplasm | 2.3.1.41 | HMPREF1218_RS05260 and (HMPREF1218_RS06010 or HMPREF1218_RS10615 or HMPREF1218_RS06020) | -
3OAR8M10: 8-methyl-3-oxo-decanoyl-ACPNADP+ oxidoreductase | 8-methyl-3-oxo-decanoyl-ACP + H+ + NADPH ⇌ 8-methyl-3-hydroxy-decanoyl-ACP + NADP+ | cytoplasm | 1.1.1.100 | HMPREF1218_RS05970 or HMPREF1218_RS02660 | -
3OAS7M8: 7-methyl-octanoyl-ACPmalonyl-[acyl-carrier-protein] C-acyltransferase (decarboxylating) | 7-methyl-octanoyl-ACP + H+ + Malonyl-[acyl-carrier protein] → 9-methyl-3-oxo-decanoyl-ACP + acyl carrier protein + CO2 | cytoplasm | 2.3.1.41 | HMPREF1218_RS05260 and (HMPREF1218_RS10615 or HMPREF1218_RS06010 or HMPREF1218_RS06020) | -
3OAR9M10: 9-methyl-3-oxo-decanoyl-ACPNADP+ oxidoreductase | 9-methyl-3-oxo-decanoyl-ACP + H+ + NADPH ⇌ 9-methyl-3-hydroxy-decanoyl-ACP + NADP+ | cytoplasm | 1.1.1.100 | HMPREF1218_RS05970 or HMPREF1218_RS02660 | -
3OAS80: 3-oxoacyl-[acyl-carrier-protein] synthase (n-C8:0) | H+ + Hexanoyl-ACP (n-C6:0ACP) + Malonyl-[acyl-carrier protein] → 3-Oxooctanoyl-[acyl-carrier protein] + acyl carrier protein + CO2 | cytoplasm | 2.3.1.41 | (HMPREF1218_RS05260 and (HMPREF1218_RS10615 or HMPREF1218_RS06010 or HMPREF1218_RS06020)) or HMPREF1218_RS05975 | -
3OAR80: 3-oxoacyl-[acyl-carrier-protein] reductase (n-C8:0) | 3-Oxooctanoyl-[acyl-carrier protein] + H+ + NADPH ⇌ (R)-3-Hydroxyoctanoyl-[acyl-carrier protein] + NADP+ | cytoplasm | 1.1.1.100 | HMPREF1218_RS05970 or HMPREF1218_RS02660 | -
3OAS8M10: 8-methyl-decanoyl-ACPmalonyl-[acyl-carrier-protein] C-acyltransferase (decarboxylating) | 8-methyl-decanoyl-ACP + H+ + Malonyl-[acyl-carrier protein] → 10-methyl-3-oxo-dodecanoyl-ACP + acyl carrier protein + CO2 | cytoplasm | 2.3.1.41 | HMPREF1218_RS05260 and (HMPREF1218_RS06020 or HMPREF1218_RS10615 or HMPREF1218_RS06010) | -
3OAR10M12: 10-methyl-3-oxo-dodecanoyl-ACPNADP+ oxidoreductase | 10-methyl-3-oxo-dodecanoyl-ACP + H+ + NADPH ⇌ 10-methyl-3-hydroxy-dodecanoyl-ACP + NADP+ | cytoplasm | 1.1.1.100 | HMPREF1218_RS02660 or HMPREF1218_RS05970 | -
3OAS8M9: 8-methyl-nonanoyl-ACPmalonyl-[acyl-carrier-protein] C-acyltransferase (decarboxylating) | 8-methyl-nonanoyl-ACP + H+ + Malonyl-[acyl-carrier protein] → 10-methyl-3-oxo-undecanoyl-ACP + acyl carrier protein + CO2 | cytoplasm | 2.3.1.41 | (HMPREF1218_RS06020 or HMPREF1218_RS10615 or HMPREF1218_RS06010) and HMPREF1218_RS05260 | -
3OAR10M11: 10-methyl-3-oxo-undecanoyl-ACPNADP+ oxidoreductase | 10-methyl-3-oxo-undecanoyl-ACP + H+ + NADPH ⇌ 10-methyl-3-hydroxy-undecanoyl-ACP + NADP+ | cytoplasm | 1.1.1.100 | HMPREF1218_RS05970 or HMPREF1218_RS02660 | -
3OAS9M10: 9-methyl-decanoyl-ACPmalonyl-[acyl-carrier-protein] C-acyltransferase (decarboxylating) | 9-methyl-decanoyl-ACP + H+ + Malonyl-[acyl-carrier protein] → 11-methyl-3-oxo-dodecanoyl-ACP + acyl carrier protein + CO2 | cytoplasm | 2.3.1.41 | (HMPREF1218_RS06020 or HMPREF1218_RS10615 or HMPREF1218_RS06010) and HMPREF1218_RS05260 | -
3OAR11M12: 11-methyl-3-oxo-dodecanoyl-ACPNADP+ oxidoreductase | 11-methyl-3-oxo-dodecanoyl-ACP + H+ + NADPH ⇌ 11-methyl-3-hydroxy-dodecanoyl-ACP + NADP+ | cytoplasm | 1.1.1.100 | HMPREF1218_RS05970 or HMPREF1218_RS02660 | -
KAS14: beta-ketoacyl-ACP synthase | Acetyl-ACP + H+ + Malonyl-[acyl-carrier protein] → acyl carrier protein + Acetoacetyl-ACP + CO2 | cytoplasm | 2.3.1.41 | ((HMPREF1218_RS06020 or HMPREF1218_RS06010 or HMPREF1218_RS10615) and HMPREF1218_RS05260) or HMPREF1218_RS05975 | -
3OAR40: 3-oxoacyl-[acyl-carrier-protein] reductase (n-C4:0) | Acetoacetyl-ACP + H+ + NADPH ⇌ (3R)-3-Hydroxyacyl-[acyl-carrier protein] + NADP+ | cytoplasm | 1.1.1.100 | HMPREF1218_RS02660 or HMPREF1218_RS05970 | -
EAR10M11x: 10-methyl-trans-undec-2-enoyl-ACPNAD+ oxidoreductase (A-specific) | 10-methyl-trans-undec-2-enoyl-ACP + H+ + NADH → 10-methyl-undecanoyl-ACP + NAD+ | cytoplasm | 1.3.1.9 | HMPREF1218_RS05700 | -
EAR10M12x: 10-methyl-trans-dodec-2-enoyl-ACPNAD+ oxidoreductase (A-specific) | 10-methyl-trans-dodec-2-enoyl-ACP + H+ + NADH → 10-methyl-dodecanoyl-ACP + NAD+ | cytoplasm | 1.3.1.9 | HMPREF1218_RS05700 | -
EAR11M12x: 11-methyl-trans-dodec-2-enoyl-ACPNAD+ oxidoreductase (A-specific) | 11-methyl-trans-dodec-2-enoyl-ACP + H+ + NADH → 11-methyl-dodecanoyl-ACP + NAD+ | cytoplasm | 1.3.1.9 | HMPREF1218_RS05700 | -
EAR120x: enoyl-[acyl-carrier-protein] reductase (NADH) (n-C12:0) | H+ + NADH + trans-Dodec-2-enoyl-[acyl-carrier protein] → Dodecanoyl-ACP (n-C12:0ACP) + NAD+ | cytoplasm | 1.3.1.9 | HMPREF1218_RS05700 | -
EAR12M13x: 12-methyl-trans-tridec-2-enoyl-ACPNAD+ oxidoreductase (A-specific) | 12-methyl-trans-tridec-2-enoyl-ACP + H+ + NADH → 12-methyl-tridecanoyl-ACP + NAD+ | cytoplasm | 1.3.1.9 | HMPREF1218_RS05700 | -
EAR12M14x: 12-methyl-trans-tetra-dec-2-enoyl-ACPNAD+ oxidoreductase (A-specific) | 12-methyl-trans-tetra-dec-2-enoyl-ACP + H+ + NADH → 12-methyl-tetra-decanoyl-ACP + NAD+ | cytoplasm | 1.3.1.9 | HMPREF1218_RS05700 | -
EAR13M14x: 13-methyl-trans-tetra-dec-2-enoyl-ACPNAD+ oxidoreductase (A-specific) | 13-methyl-trans-tetra-dec-2-enoyl-ACP + H+ + NADH → 13-methyl-tetra-decanoyl-ACP + NAD+ | cytoplasm | 1.3.1.9 | HMPREF1218_RS05700 | -
EAR140x: enoyl-[acyl-carrier-protein] reductase (NADH) (n-C14:0) | H+ + NADH + trans-Tetradec-2-enoyl-[acyl-carrier protein] → Myristoyl-ACP (n-C14:0ACP) + NAD+ | cytoplasm | 1.3.1.9 | HMPREF1218_RS05700 | -
EAR14M15x: 14-methyl-trans-pentadec-2-enoyl-ACPNAD+ oxidoreductase (A-specific) | 14-methyl-trans-pentadec-2-enoyl-ACP + H+ + NADH → 14-methyl-pentadecanoyl-ACP + NAD+ | cytoplasm | 1.3.1.9 | HMPREF1218_RS05700 | -
EAR14M16x: 14-methyl-trans-hexa-dec-2-enoyl-ACPNAD+ oxidoreductase (A-specific) | 14-methyl-trans-hexa-dec-2-enoyl-ACP + H+ + NADH → 14-methyl-hexa-decanoyl-ACP + NAD+ | cytoplasm | 1.3.1.9 | HMPREF1218_RS05700 | -
EAR15M16x: 15-methyl-trans-hexa-dec-2-enoyl-ACPNAD+ oxidoreductase (A-specific) | 15-methyl-trans-hexa-dec-2-enoyl-ACP + H+ + NADH → 15-methyl-hexa-decanoyl-ACP + NAD+ | cytoplasm | 1.3.1.9 | HMPREF1218_RS05700 | -
EAR160x: enoyl-[acyl-carrier-protein] reductase (NADH) (n-C16:0) | H+ + NADH + trans-Hexadec-2-enoyl-[acyl-carrier protein] → NAD+ + Palmitoyl-ACP (n-C16:0ACP) | cytoplasm | 1.3.1.9 | HMPREF1218_RS05700 | -
EAR180x: enoyl-[acyl-carrier-protein] reductase (NADH) (n-C18:0) | H+ + NADH + trans-octadec-2-enoyl-[acyl-carrier protein] → NAD+ + Octadecanoyl-ACP (n-C18:0ACP) | cytoplasm | 1.3.1.9 | HMPREF1218_RS05700 | -
EAR40x: enoyl-[acyl-carrier-protein] reductase (NADH) (n-C4:0) | But-2-enoyl-[acyl-carrier protein] + H+ + NADH → Butyryl-ACP (n-C4:0ACP) + NAD+ | cytoplasm | 1.3.1.9 | HMPREF1218_RS05700 | -
EAR4M5x: 4-methyl-trans-pent-2-enoyl-ACPNAD+ oxidoreductase (A-specific) | 4-methyl-trans-pent-2-enoyl-ACP + H+ + NADH → 4-methyl-pentanoyl-ACP + NAD+ | cytoplasm | 1.3.1.9 | HMPREF1218_RS05700 | -
EAR4M6x: 4-methyl-trans-hex-2-enoyl-ACPNAD+ oxidoreductase (A-specific) | 4-methyl-trans-hex-2-enoyl-ACP + H+ + NADH → 4-methyl-hexanoyl-ACP + NAD+ | cytoplasm | 1.3.1.9 | HMPREF1218_RS05700 | -
EAR5M6x: 5-methyl-trans-hex-2-enoyl-ACPNAD+ oxidoreductase (A-specific) | 5-methyl-trans-hex-2-enoyl-ACP + H+ + NADH → 5-methyl-hexanoyl-ACP + NAD+ | cytoplasm | 1.3.1.9 | HMPREF1218_RS05700 | -
EAR60x: enoyl-[acyl-carrier-protein] reductase (NADH) (n-C6:0) | H+ + NADH + trans-Hex-2-enoyl-[acyl-carrier protein] → Hexanoyl-ACP (n-C6:0ACP) + NAD+ | cytoplasm | 1.3.1.9 | HMPREF1218_RS05700 | -
EAR6M7x: 6-methyl-trans-hept-2-enoyl-ACPNAD+ oxidoreductase (A-specific) | 6-methyl-trans-hept-2-enoyl-ACP + H+ + NADH → 6-methyl-heptanoyl-ACP + NAD+ | cytoplasm | 1.3.1.9 | HMPREF1218_RS05700 | -
EAR6M8x: 6-methyl-trans-oct-2-enoyl-ACPNAD+ oxidoreductase (A-specific) | 6-methyl-trans-oct-2-enoyl-ACP + H+ + NADH → 6-methyl-octanoyl-ACP + NAD+ | cytoplasm | 1.3.1.9 | HMPREF1218_RS05700 | -
EAR7M8x: 7-methyl-trans-oct-2-enoyl-ACPNAD+ oxidoreductase (A-specific) | 7-methyl-trans-oct-2-enoyl-ACP + H+ + NADH → 7-methyl-octanoyl-ACP + NAD+ | cytoplasm | 1.3.1.9 | HMPREF1218_RS05700 | -
EAR80x: enoyl-[acyl-carrier-protein] reductase (NADH) (n-C8:0) | H+ + NADH + trans-Oct-2-enoyl-[acyl-carrier protein] → NAD+ + Octanoyl-ACP (n-C8:0ACP) | cytoplasm | 1.3.1.9 | HMPREF1218_RS05700 | -
EAR8M10x: 8-methyl-trans-dec-2-enoyl-ACPNAD+ oxidoreductase (A-specific) | 8-methyl-trans-dec-2-enoyl-ACP + H+ + NADH → 8-methyl-decanoyl-ACP + NAD+ | cytoplasm | 1.3.1.9 | HMPREF1218_RS05700 | -
EAR8M9x: 8-methyl-trans-non-2-enoyl-ACPNAD+ oxidoreductase (A-specific) | 8-methyl-trans-non-2-enoyl-ACP + H+ + NADH → 8-methyl-nonanoyl-ACP + NAD+ | cytoplasm | 1.3.1.9 | HMPREF1218_RS05700 | -
EAR9M10x: 9-methyl-trans-dec-2-enoyl-ACPNAD+ oxidoreductase (A-specific) | 9-methyl-trans-dec-2-enoyl-ACP + H+ + NADH → 9-methyl-decanoyl-ACP + NAD+ | cytoplasm | 1.3.1.9 | HMPREF1218_RS05700 | -
FACOAL140i: Fatty-Acid- Coenzyme A Ligase (Tetradecanoate) | ATP + CoA + tetradecanoate (n-C14:0) → AMP + Diphosphate + Tetradecanoyl-CoA (n-C14:0CoA) | cytoplasm | 6.2.1.3 | HMPREF1218_RS04730 or HMPREF1218_RS06500 or HMPREF1218_RS04735 | -
FACOAL160i: C160 Fatty Acid Activation | ATP + CoA + Hexadecanoate (n-C16:0) → AMP + Palmitoyl-CoA (n-C16:0CoA) + Diphosphate | cytoplasm | 6.2.1.3 | HMPREF1218_RS04735 or HMPREF1218_RS06500 or HMPREF1218_RS04730 | -
FACOAL161: Fatty-Acid- Coenzyme A Ligase (Hexadecenoate) | ATP + CoA + Hexadecenoate (n-C16:1) ⇌ AMP + Hexadecenoyl-CoA (n-C16:1CoA) + Diphosphate | cytoplasm | - | HMPREF1218_RS06500 or HMPREF1218_RS04730 or HMPREF1218_RS04735 | -
FACOAL180i: C180 Fatty Acid Activation | ATP + CoA + octadecanoate (n-C18:0) → AMP + Diphosphate + Stearoyl-CoA (n-C18:0CoA) | cytoplasm | 6.2.1.3 | HMPREF1218_RS04730 or HMPREF1218_RS06500 or HMPREF1218_RS04735 | -
FACOAL181i: C181 Fatty Acid Activation | ATP + CoA + octadecenoate (n-C18:1) → AMP + Octadecenoyl-CoA (n-C18:1CoA) + Diphosphate | cytoplasm | 6.2.1.3 | HMPREF1218_RS06500 or HMPREF1218_RS04730 or HMPREF1218_RS04735 | -
FACOALAI15: fatty-acid--CoA ligase (ANTEISO15) | ATP + CoA + Fatty acid (Anteiso-C15:0) ⇌ fa4coa,Anteiso-C15:0 CoA Anteisopentadecanoyl-CoA + AMP + Diphosphate | cytoplasm | 6.2.1.3 | HMPREF1218_RS04735 or HMPREF1218_RS04730 or HMPREF1218_RS06500 | -
FACOALI14: fatty-acid--CoA ligase (ISO14) | ATP + CoA + Fatty acid (Iso-C14:0) ⇌ AMP + fa1coa,Iso-C14:0 CoA Isotetradecanoyl-CoA + Diphosphate | cytoplasm | 6.2.1.3 | HMPREF1218_RS06500 or HMPREF1218_RS04730 or HMPREF1218_RS04735 | -
FACOALI15: fatty-acid--CoA ligase (ISO15) | ATP + CoA + Fatty acid (Iso-C15:0) ⇌ AMP + fa3coa,Iso-C15:0 CoA Isopentadecanoyl-CoA + Diphosphate | cytoplasm | 6.2.1.3 | HMPREF1218_RS04735 or HMPREF1218_RS04730 or HMPREF1218_RS06500 | -
FACOALI16: fatty-acid--CoA ligase (ISO16) | ATP + CoA + Fatty acid (iso-C16:0) ⇌ AMP + fa6coa,Iso-C16:0 CoA Isohexadecanoyl-CoA + Diphosphate | cytoplasm | 6.2.1.3 | HMPREF1218_RS04735 or HMPREF1218_RS06500 or HMPREF1218_RS04730 | -
KAS11: b-ketoacyl synthetase (Iso-C17:0) | 17 H+ + Isovaleryl-CoA + 6 Malonyl-CoA + 12 NADPH → 6 CO2 + 7 CoA + Fatty acid (Iso-C17:0) + 5 H2O + 12 NADP+ | cytoplasm | 2.3.1.41 | - | -
FACOALI17: fatty-acid--CoA ligase (ISO17) | ATP + CoA + Fatty acid (Iso-C17:0) ⇌ AMP + fa11coa, Iso-C17:0 CoA Isoheptadecanoyl-CoA + Diphosphate | cytoplasm | 6.2.1.3 | HMPREF1218_RS06500 or HMPREF1218_RS04730 or HMPREF1218_RS04735 | -
KAS12: b-ketoacyl synthetase (Anteiso-C17:0) | 2-methylbutanoyl-CoA(4-) + 17 H+ + 6 Malonyl-CoA + 12 NADPH → 6 CO2 + 7 CoA + Fatty acid (Anteiso-C17:0) + 5 H2O + 12 NADP+ | cytoplasm | 2.3.1.41 | - | -
FACOALAI17: fatty-acid--CoA ligase (ANTEISO17) | ATP + CoA + Fatty acid (Anteiso-C17:0) ⇌ fa12coa,Anteiso-C17:0 CoA Anteisoheptadecanoyl-CoA + AMP + Diphosphate | cytoplasm | 6.2.1.3 | HMPREF1218_RS04730 or HMPREF1218_RS06500 or HMPREF1218_RS04735 | -

Genes: HMPREF1218_RS02660, HMPREF1218_RS05970, HMPREF1218_RS05260, HMPREF1218_RS06010, HMPREF1218_RS10615, HMPREF1218_RS06020, HMPREF1218_RS05975, HMPREF1218_RS05700, HMPREF1218_RS04730, HMPREF1218_RS06500, HMPREF1218_RS04735